One subsystem of EMBL GEMs Sphingorhabdus marina DSM 22363, a genome-scale metabolic model of Sphingorhabdus marina DSM 22363: 6 reactions and 4 genes.
The model file names no subsystems; reactions are grouped by the subsystem or pathway that their identifiers have in BiGG, VMH, KEGG or MetaCyc, so a group may be only a fragment of its pathway.

1. Acyl Carrier Protein Synthase, EC 3.6.1.-
   CoA + H2O → 2 H+ + Pantetheine 4'-phosphate + Adenosine 3',5'-bisphosphate  (cytosol)
   Genes: WP_074203252.1

2. Oxygen Independent coproporphyrinogen-III oxidase
   2 S-Adenosyl-L-methionine + Coproporphyrinogen III + 2 NADPH + 2 Ferredoxin (oxidized form 4:2) → 2 CO2 + 2 5'-Deoxyadenosine + 2 H+ + 2 L-Methionine + 2 NADP+ + Protoporphyrinogen IX + 2 Ferredoxin (reduced form 4:2)  (cytosol)
   Genes: WP_084192812.1

3. Hydroxymethylpyrimidine kinase (CTP)
   4-Amino-5-hydroxymethyl-2-methylpyrimidine + CTP → 4-Amino-2-methyl-5-phosphomethylpyrimidine + CDP + H+  (cytosol)
   Genes: WP_074205216.1

4. Hydroxymethylpyrimidine kinase (UTP)
   4-Amino-5-hydroxymethyl-2-methylpyrimidine + UTP → 4-Amino-2-methyl-5-phosphomethylpyrimidine + H+ + UDP  (cytosol)
   Genes: WP_074205216.1

5. Hydroxymethylpyrimidine kinase (GTP)
   4-Amino-5-hydroxymethyl-2-methylpyrimidine + GTP → 4-Amino-2-methyl-5-phosphomethylpyrimidine + GDP + H+  (cytosol)
   Genes: WP_074205216.1

6. Phosphopantothenate-cysteine ligase, EC 6.3.2.5
   D-4'-Phosphopantothenate + CTP + L-Cysteine → N-((R)-4-Phosphopantothenoyl)-L-cysteine + CDP + H+ + Phosphate  (cytosol)
   Genes: WP_074203343.1

Genes: WP_074203252.1, WP_084192812.1, WP_074205216.1, WP_074203343.1

Subsystem: Vitamins and Cofactor Biosynthesis